Proline degradation in Siansivirga zeaxanthinifaciens CC-SAMT-1

Genome GCF_000941055.1 (Bacteroidota); 2 of 2 orthologous groups present.

- AdhE, Succinate-semialdehyde dehydrogenase (COG1012; EC 1.2.1.16): AW14_RS04545 (WP_044637740.1, 517 aa), AW14_RS05820 (WP_044637960.1, 530 aa), AW14_RS07980 (WP_044638336.1, 542 aa), AW14_RS11475 (WP_044638938.1, 455 aa)
  (1) succinate semialdehyde + NADP(+) + H2O = succinate + NADPH + 2 H(+). (2) succinate semialdehyde + NAD(+) + H2O = succinate + NADH + 2 H(+)
- PutA, Proline dehydrogenase (COG0506; EC 1.5.5.2): AW14_RS11785 (WP_044638996.1, 391 aa)
  L-proline + a quinone = (S)-1-pyrroline-5-carboxylate + a quinol + H(+)
